Glycolysis in Levilactobacillus brevis LMT1-73

Genome GCF_003813165.1 (Bacilli); 8 of 18 orthologous groups present.

- Pgi, Glucose-6-phosphate isomerase (COG0166; EC 5.3.1.9): EGU21_RS06095 (WP_011667989.1, 448 aa)
- RbsK, 6-phosphofructokinase, ribokinase family (COG0524; EC 2.7.1.11): EGU21_RS01270 (WP_024526191.1, 318 aa), EGU21_RS01275 (WP_039106226.1, 362 aa), EGU21_RS01780 (WP_021742105.1, 292 aa), EGU21_RS03040 (WP_039106943.1, 326 aa), EGU21_RS04040 (WP_039105475.1, 320 aa), EGU21_RS04640 (WP_024525730.1, 320 aa), EGU21_RS09650 (WP_011668092.1, 306 aa)
- TpiA, Triosephosphate isomerase (COG0149; EC 5.3.1.1): EGU21_RS05785 (WP_011667438.1, 252 aa)
- GapA, Glyceraldehyde-3-phosphate dehydrogenase (COG0057; EC 1.2.1.12): EGU21_RS05775 (WP_011667436.1, 336 aa)
- Pgk, 3-phosphoglycerate kinase (COG0126; EC 2.7.2.3): EGU21_RS05780 (WP_024525611.1, 400 aa)
- GpmA, Phosphoglycerate mutase, BPG-dependent (COG0588; EC 5.4.2.11): EGU21_RS00745 (WP_011668719.1, 230 aa), EGU21_RS05325 (WP_021741483.1, 223 aa)
- Eno, Enolase (COG0148; EC 4.2.1.11): EGU21_RS05790 (WP_021741434.1, 439 aa)
- PykF, Pyruvate kinase (COG0469; EC 2.7.1.40): EGU21_RS08540 (WP_011667539.1, 585 aa)
Not found in this genome: Glk (COG0837), Hxk (COG5026), OxdD (COG2140), PfkA (COG0205), Pfk2 (COG4809), Fba (COG0191), Fba1 (COG3588), FbaB (COG1830), GpmI (COG0696), ApgM (COG3635)
